Carbohydrate-active enzymes of one genome, by CAZy family (locus or protein name [GenBank protein]).
Glycoside Hydrolases (GH) in 224 proteins; GlycosylTransferases (GT) in 79 proteins; Polysaccharide Lyases (PL) in 11 proteins; Carbohydrate Esterases (CE) in 27 proteins; Auxiliary Activitys (AA) in 4 proteins; Carbohydrate-Binding Modules (CBM) in 120 proteins

GH1 (5): EJC51_38580 [AZP21473.1]; EJC51_42830 [AZP22237.1]; EJC51_16635 [AZP17594.1]; EJC51_45730 [AZP22709.1]; EJC51_19300 [AZP18049.1]
GH2 (5): EJC51_36830 [AZP21153.1]; EJC51_38895 [AZP21532.1]; EJC51_44105 [AZP22455.1]; EJC51_35960 [AZP20998.1]; EJC51_26020 [AZP23436.1]
GH2+CBMnc+GH2 (1): EJC51_40285 [AZP21780.1]
GH3 (7): EJC51_29390 [AZP19823.1]; EJC51_19045 [AZP18001.1]; EJC51_15845 [AZP23261.1]; EJC51_09050 [AZP16248.1]; EJC51_36175 [AZP21037.1]; EJC51_32215 [AZP20334.1]; EJC51_36190 [AZP21040.1]
GH3+CBM6 (2): EJC51_20300 [AZP18224.1]; EJC51_34550 [AZP20747.1]
GH4 (2): EJC51_38925 [AZP21537.1]; EJC51_17630 [AZP17765.1]
GH5 (3): EJC51_40460 [AZP21810.1]; EJC51_41665 [AZP22036.1]; EJC51_36180 [AZP21038.1]
GH5+CBM2 (2): EJC51_22575 [AZP18627.1]; EJC51_05095 [AZP15527.1]
GH5+CBM46 (1): EJC51_02765 [AZP15134.1]
GH6 (5): EJC51_33095 [AZP20487.1]; EJC51_09815 [AZP23171.1]; EJC51_13375 [AZP23222.1]; EJC51_19495 [AZP18081.1]; EJC51_03600 [AZP15266.1]
GH10 (1): EJC51_09330 [AZP16300.1]
GH10+CBM13 (2): EJC51_03565 [AZP15261.1]; EJC51_44870 [AZP22581.1]
GH10+CBM13+GH62 (1): EJC51_25865 [AZP23432.1]
GH10+GH62 (1): EJC51_03610 [AZP15267.1]
GH11 (1): EJC51_21830 [AZP18494.1]
GH12 (2): EJC51_34590 [AZP20754.1]; EJC51_44645 [AZP22548.1]
GH12+CBM2 (1): EJC51_44370 [AZP22499.1]
GH13 (10): EJC51_14840 [AZP23244.1]; EJC51_33325 (TreS) [AZP20523.1]; EJC51_36510 (TreY) [AZP21094.1]; EJC51_25530 [AZP19135.1]; EJC51_46315 [AZP22810.1]; EJC51_33330 [AZP20524.1]; EJC51_39035 [AZP21558.1]; EJC51_05530 [AZP15606.1]; EJC51_14830 [AZP17283.1]; EJC51_05535 (TreS) [AZP15607.1]
GH13+CBM41+CBM41+CBM48+GH13 (1): EJC51_14825 (PulA) [AZP17282.1]
GH15 (6): EJC51_39945 [AZP21719.1]; EJC51_39715 (fragment) [AZP21676.1]; EJC51_11895 [AZP23203.1]; EJC51_03400 [AZP15231.1]; EJC51_12265 [AZP16820.1]; EJC51_07345 [AZP15937.1]
GH16 (2): EJC51_42685 [AZP22209.1]; EJC51_44130 [AZP22459.1]
GH16+CBM13 (1): EJC51_41185 [AZP21948.1]
GH16+CBM6 (1): EJC51_38790 [AZP21512.1]
GH18 (3): EJC51_09720 [AZP16370.1]; EJC51_28490 [AZP19662.1]; EJC51_42765 [AZP22225.1]
GH20 (4): EJC51_30140 [AZP19961.1]; EJC51_40430 [AZP21805.1]; EJC51_20060 [AZP18183.1]; EJC51_19220 [AZP18035.1]
GH23 (1): EJC51_23580 [AZP18799.1]
GH25 (3): EJC51_33480 [AZP20551.1]; EJC51_32505 [AZP20386.1]; EJC51_12345 [AZP16835.1]
GH26 (1): EJC51_29265 [AZP23481.1]
GH27 (1): EJC51_03435 [AZP23071.1]
GH27+CBM13 (2): EJC51_44880 [AZP22582.1]; EJC51_03620 [AZP15269.1]
GH27+CBM35 (1): EJC51_05725 [AZP15645.1]
GH27+CBM35+CBM13 (1): EJC51_41685 [AZP22039.1]
GH27+CBM51 (1): EJC51_07650 [AZP23145.1]
GH29 (2): EJC51_38935 [AZP21539.1]; EJC51_40435 [AZP21806.1]
GH29+CBM13 (3): EJC51_44900 [AZP22585.1]; EJC51_02475 [AZP15093.1]; EJC51_03555 [AZP15259.1]
GH29+CBM32+CBM13 (1): EJC51_02600 [AZP15113.1]
GH30 (2): EJC51_19610 [AZP18103.1]; EJC51_02155 [AZP15040.1]
GH30+CBM13 (1): EJC51_04020 [AZP15340.1]
GH31 (4): EJC51_09495 [AZP16328.1]; EJC51_02740 [AZP15129.1]; EJC51_34600 [AZP20756.1]; EJC51_20290 [AZP18223.1]
GH32 (3): EJC51_05365 [AZP15577.1]; EJC51_05385 [AZP15581.1]; EJC51_46750 [AZP22878.1]
GH35 (4): EJC51_36245 [AZP21048.1]; EJC51_13595 [AZP17057.1]; EJC51_36240 [AZP21047.1]; EJC51_16030 [AZP17497.1]
GH36 (3): EJC51_02755 [AZP15132.1]; EJC51_39535 [AZP21647.1]; EJC51_24000 (fragment) [AZP23406.1]
GH38 (3): EJC51_36215 [AZP21044.1]; EJC51_38930 [AZP21538.1]; EJC51_40470 [AZP21812.1]
GH39 (2): EJC51_35830 [AZP20974.1]; EJC51_11540 [AZP16694.1]
GH39+CBM13 (2): EJC51_05210 [AZP23107.1]; EJC51_44890 [AZP22583.1]
GH39+CBM35+CBM35+CBM35 (1): EJC51_05240 [AZP15554.1]
GH42 (6): EJC51_42530 [AZP22182.1]; EJC51_04015 [AZP15339.1]; EJC51_06725 [AZP15825.1]; EJC51_02750 [AZP15131.1]; EJC51_34580 [AZP20752.1]; EJC51_35840 [AZP20976.1]
GH43 (2): EJC51_36745 [AZP21136.1]; EJC51_39695 [AZP23636.1]
GH43+CBM13 (2): EJC51_36750 [AZP21137.1]; EJC51_00725 [AZP23020.1]
GH43+CBM42 (6): EJC51_44925 [AZP22589.1]; EJC51_36340 [AZP21065.1]; EJC51_44500 [AZP22524.1]; EJC51_40750 [AZP21863.1]; EJC51_37010 [AZP21187.1]; EJC51_44915 [AZP22587.1]
GH43+CBM91 (4): EJC51_03615 [AZP15268.1]; EJC51_02760 [AZP15133.1]; EJC51_12585 [AZP16883.1]; EJC51_09350 [AZP16304.1]
GH43+CBM91+CBM13 (1): EJC51_44195 [AZP22470.1]
GH43+GH43 (1): EJC51_04950 [AZP15501.1]
GH46 (2): EJC51_13695 [AZP17075.1]; EJC51_42250 [AZP22132.1]
GH51 (3): EJC51_05850 [AZP15668.1]; EJC51_10565 [AZP16511.1]; EJC51_16035 [AZP17498.1]
GH54+CBM13 (2): EJC51_44855 [AZP23734.1]; EJC51_44885 [AZP23737.1]
GH54+CBM42 (1): EJC51_44920 [AZP22588.1]
GH55 (1): EJC51_38560 [AZP21470.1]
GH59+CBM13 (1): EJC51_44895 [AZP22584.1]
GH63 (2): EJC51_16440 [AZP17561.1]; EJC51_05215 [AZP15549.1]
GH64 (1): EJC51_05315 [AZP15567.1]
GH65 (1): EJC51_04765 [AZP15468.1]
GH67 (1): EJC51_35860 [AZP20979.1]
GH74 (2): EJC51_34575 [AZP20751.1]; EJC51_44640 [AZP22547.1]
GH74+CBM2 (1): EJC51_38240 [AZP21411.1]
GH75 (1): EJC51_06520 [AZP15786.1]
GH77 (1): EJC51_17565 (MalQ) [AZP17753.1]
GH78 (2): EJC51_40995 [AZP21912.1]; EJC51_00730 [AZP14814.1]
GH84 (1): EJC51_36230 [AZP23590.1]
GH85 (1): EJC51_40465 [AZP21811.1]
GH87+CBM32 (1): EJC51_39040 [AZP21559.1]
GH92 (1): EJC51_35805 [AZP20969.1]
GH93 (1): EJC51_42525 [AZP22181.1]
GH95 (2): EJC51_05720 [AZP15644.1]; EJC51_34585 [AZP20753.1]
GH95+CBM13 (1): EJC51_44120 [AZP22457.1]
GH113 (1): EJC51_13700 [AZP23228.1]
GH114 (1): EJC51_14540 [AZP17228.1]
GH127 (1): EJC51_36725 [AZP21132.1]
GH135 (1): EJC51_14545 [AZP17229.1]
GH141+CBM13 (2): EJC51_44860 [AZP23735.1]; EJC51_44200 [AZP22471.1]
GH146+CBMnc (1): EJC51_44930 [AZP22590.1]
GH154 (2): EJC51_45770 [AZP22717.1]; EJC51_36765 [AZP21140.1]
GH171 (1): EJC51_11310 [AZP16653.1]
GH176 (3): EJC51_46320 [AZP22811.1]; EJC51_16445 [AZP17562.1]; EJC51_35195 [AZP23576.1]
GH178 (1): EJC51_15420 [AZP17384.1]
GH184 (2): EJC51_18310 [AZP17876.1]; EJC51_31660 [AZP23520.1]
GHnc (9): EJC51_15495 [AZP17398.1]; EJC51_12065 [AZP16783.1]; EJC51_28665 [AZP19694.1]; EJC51_13470 [AZP17036.1]; EJC51_31880 [AZP20273.1]; EJC51_46460 [AZP22833.1]; EJC51_18735 [AZP17945.1]; EJC51_31130 [AZP20133.1]; EJC51_44115 [AZP22456.1]
GHnc+CBM50 (5): EJC51_21125 [AZP18372.1]; EJC51_11760 [AZP16734.1]; EJC51_21130 [AZP18373.1]; EJC51_40370 [AZP21794.1]; EJC51_11755 [AZP16733.1]
GT1 (4): EJC51_41680 [AZP23658.1]; EJC51_40985 [AZP21910.1]; EJC51_36565 (MgT) [AZP21104.1]; EJC51_30950 [AZP20107.1]
GT2 (27): EJC51_06890 [AZP23132.1]; EJC51_17160 [AZP23285.1]; EJC51_30260 [AZP19984.1]; EJC51_07085 [AZP15889.1]; EJC51_06905 [AZP15856.1]; EJC51_30740 [AZP20067.1]; EJC51_24150 [AZP18889.1]; EJC51_39920 [AZP21714.1]; EJC51_17115 [AZP17675.1]; EJC51_18385 [AZP23319.1]; EJC51_11520 [AZP16690.1]; EJC51_19180 [AZP18027.1]; EJC51_20390 [AZP18238.1]; EJC51_06920 [AZP15859.1]; EJC51_41640 [AZP22031.1]; EJC51_25785 [AZP19181.1]; EJC51_25245 [AZP19082.1]; EJC51_29280 [AZP19803.1]; EJC51_09680 [AZP16362.1]; EJC51_13710 [AZP17076.1]; EJC51_33085 [AZP20485.1]; EJC51_30750 [AZP20069.1]; EJC51_20780 [AZP18306.1]; EJC51_17055 [AZP23282.1]; EJC51_29260 [AZP19801.1]; EJC51_06960 [AZP15867.1]; EJC51_19485 [AZP18079.1]
GT4 (19): EJC51_38645 [AZP21486.1]; EJC51_31865 [AZP20270.1]; EJC51_23225 (MshA) [AZP18733.1]; EJC51_46775 [AZP22881.1]; EJC51_09615 [AZP16350.1]; EJC51_14555 [AZP17231.1]; EJC51_40385 (GlgA) [AZP21797.1]; EJC51_11910 [AZP16760.1]; EJC51_15430 [AZP17386.1]; EJC51_18695 [AZP17937.1]; EJC51_39875 (fragment) [AZP21705.1]; EJC51_16085 [AZP17504.1]; EJC51_17845 (fragment) [AZP17798.1]; EJC51_02885 [AZP15149.1]; EJC51_10190 [AZP16455.1]; EJC51_18720 [AZP17942.1]; EJC51_17450 [AZP23291.1]; EJC51_14310 [AZP23237.1]; EJC51_09620 [AZP16351.1]
GT8 (1): EJC51_30240 [AZP19980.1]
GT20 (1): EJC51_22865 [AZP23382.1]
GT26 (1): EJC51_06860 [AZP15848.1]
GT28 (4): EJC51_45460 (fragment) [AZP22671.1]; EJC51_46730 [AZP22874.1]; EJC51_14040 (MurG) [AZP17139.1]; EJC51_00215 [AZP23007.1]
GT35 (1): EJC51_33340 [AZP20526.1]
GT39 (2): EJC51_21480 [AZP23362.1]; EJC51_27120 [AZP23453.1]
GT51 (4): EJC51_26820 [AZP19363.1]; EJC51_31195 [AZP20145.1]; EJC51_19770 [AZP23342.1]; EJC51_24645 [AZP23416.1]
GT81 (1): EJC51_22860 [AZP18677.1]
GT87 (2): EJC51_15550 [AZP17408.1]; EJC51_06655 [AZP15812.1]
GT119 (4): EJC51_14045 (FtsW) [AZP17140.1]; EJC51_17190 (RodA) [AZP17687.1]; EJC51_24985 [AZP19034.1]; EJC51_32590 [AZP23535.1]
GT121 (1): EJC51_18705 [AZP17939.1]
GTnc (6): EJC51_39455 [AZP23633.1]; EJC51_11525 [AZP16691.1]; EJC51_27140 [AZP19417.1]; EJC51_39915 [AZP21713.1]; EJC51_20715 [AZP18294.1]; EJC51_11700 [AZP16723.1]
PL1 (1): EJC51_12570 [AZP16880.1]
PL3 (1): EJC51_07850 [AZP16029.1]
PL4 (1): EJC51_36755 [AZP21138.1]
PL8 (2): EJC51_33905 [AZP20629.1]; EJC51_41950 [AZP22084.1]
PL9 (1): EJC51_12550 [AZP16876.1]
PL11 (1): EJC51_38235 [AZP21410.1]
PL26 (2): EJC51_10260 [AZP16466.1]; EJC51_39545 [AZP21649.1]
PL42 (1): EJC51_41055 [AZP21923.1]
CE1 (1): EJC51_20310 [AZP18226.1]
CE1+CBM13 (1): EJC51_26015 [AZP19220.1]
CE1+CBM2 (1): EJC51_07845 [AZP16028.1]
CE2 (1): EJC51_01145 [AZP14879.1]
CE3+CBM13 (2): EJC51_44865 [AZP22580.1]; EJC51_44275 [AZP22485.1]
CE4 (4): EJC51_46725 [AZP22873.1]; EJC51_25805 [AZP19185.1]; EJC51_37005 [AZP23602.1]; EJC51_40585 [AZP21834.1]
CE4+CBM2 (1): EJC51_21835 [AZP18495.1]
CE4+GT2 (1): EJC51_20250 [AZP18215.1]
CE5 (1): EJC51_04105 [AZP15354.1]
CE7 (2): EJC51_35810 [AZP20970.1]; EJC51_06610 [AZP15803.1]
CE8 (2): EJC51_12565 [AZP16879.1]; EJC51_12560 [AZP16878.1]
CE9 (1): EJC51_22890 (NagA) [AZP18680.1]
CE12 (2): EJC51_36760 [AZP21139.1]; EJC51_12575 [AZP16881.1]
CE14 (3): EJC51_30715 (McA) [AZP20063.1]; EJC51_31600 (MshB) [AZP20221.1]; EJC51_03845 [AZP15309.1]
CEnc+CBM13 (2): EJC51_03490 [AZP15246.1]; EJC51_44905 [AZP23738.1]
CEnc+CBM2 (1): EJC51_03625 [AZP15270.1]
AA10 (3): EJC51_36400 [AZP21076.1]; EJC51_19465 [AZP18076.1]; EJC51_11585 [AZP16703.1]
AA10+CBM2 (1): EJC51_35790 [AZP20968.1]
CBM2 (3): EJC51_45490 [AZP23749.1]; EJC51_36875 [AZP21162.1]; EJC51_45485 [AZP22674.1]
CBM2+GH18 (2): EJC51_19305 [AZP18050.1]; EJC51_32890 [AZP20450.1]
CBM2+GH48 (2): EJC51_44365 [AZP22498.1]; EJC51_38245 [AZP21412.1]
CBM2+GH5 (1): EJC51_45495 [AZP22675.1]
CBM2+GH6 (2): EJC51_38250 [AZP21413.1]; EJC51_44360 [AZP22497.1]
CBM4+GH9 (1): EJC51_41460 [AZP22000.1]
CBM6 (1): EJC51_38395 [AZP21442.1]
CBM11+GH3 (1): EJC51_33880 [AZP20624.1]
CBM13 (4): EJC51_03450 [AZP15239.1]; EJC51_43530 [AZP22362.1]; EJC51_25870 [AZP19196.1]; EJC51_02580 [AZP15110.1]
CBM13+CE2 (1): EJC51_44280 [AZP22486.1]
CBM13+GH19 (1): EJC51_40115 [AZP21750.1]
CBM13+GH54 (1): EJC51_44875 [AZP23736.1]
CBM13+GH55 (1): EJC51_06490 [AZP15781.1]
CBM13+GH62 (3): EJC51_03485 [AZP15245.1]; EJC51_03570 [AZP15262.1]; EJC51_44085 [AZP22451.1]
CBM13+GH74 (1): EJC51_26025 [AZP19221.1]
CBM16+GH18 (2): EJC51_30965 [AZP20110.1]; EJC51_38940 [AZP21540.1]
CBM32 (3): EJC51_00790 [AZP14825.1]; EJC51_06825 [AZP15841.1]; EJC51_00785 [AZP14824.1]
CBM35 (1): EJC51_22900 [AZP18682.1]
CBM35+PL9 (1): EJC51_25620 [AZP19151.1]
CBM42 (2): EJC51_12795 [AZP16920.1]; EJC51_44495 [AZP22523.1]
CBM47+GH141+CBM13 (1): EJC51_44190 [AZP23719.1]
CBM48+GH13 (6): EJC51_36485 (TreZ) [AZP21090.1]; EJC51_05515 (GlgX) [AZP23111.1]; EJC51_05545 (GlgB) [AZP15609.1]; EJC51_33405 (GlgX) [AZP20537.1]; EJC51_33315 (GlgB) [AZP20521.1]; EJC51_36515 (GlgX) [AZP21095.1]
CBM50 (2): EJC51_39540 [AZP21648.1]; EJC51_07020 [AZP15877.1]
CBM61+GH53 (1): EJC51_06720 [AZP15824.1]
CBM63 (2): EJC51_16205 [AZP17521.1]; EJC51_02470 [AZP23044.1]
CBM67+GH78 (1): EJC51_44350 [AZP23721.1]
CBMnc (4): EJC51_09055 [AZP16249.1]; EJC51_41500 [AZP22007.1]; EJC51_41430 [AZP21995.1]; EJC51_01375 [AZP14916.1]
CBMnc+GH92 (1): EJC51_35865 (fragment) [AZP20980.1]

This is Streptomyces brunneus CR22.